DNA replication in Hyphomicrobium nitrativorans NL23

Class: Genetic information processing. Proteins placed by automatic annotation (unreviewed entries).

Member: ribonucleoside-diphosphate reductase (EC 1.17.4.1). Genes: W911_09420 (V5SDF2), W911_09425 (V5SF27)
  a 2'-deoxyribonucleoside 5'-diphosphate + [thioredoxin]-disulfide + H2O = a ribonucleoside 5'-diphosphate + [thioredoxin]-dithiol [RHEA:23252]
